16bestgem Heterosigma akashiwo: Ac/N-end rule pathway
Organism: Heterosigma akashiwo
21 reactions and 18 genes.

1. RXN-17850
   an N-terminal-L-methionyl-L-asparaginyl-[protein] + acetyl-CoA → an N-terminal-Nα-acetyl-L-methionyl-L-asparaginyl-[protein] + CoA + H+  (cytosol)
   Genes: H_akashiwo_Contig856_2_1 and H_akashiwo_Contig218_9_1

2. RXN-17851
   an N-terminal-L-methionyl-L-glutaminyl-[protein] + acetyl-CoA → an N-terminal Nα-acetyl-L-methionyl-L-glutaminyl-[protein] + CoA + H+  (cytosol)
   Genes: H_akashiwo_Contig856_2_1 and H_akashiwo_Contig218_9_1

3. RXN-17852
   an N-terminal-L-methionyl-L-aspartyl-[protein] + acetyl-CoA → an N-terminal-Nα-acetyl-L-methionyl-L-aspartyl-[protein] + CoA + H+  (cytosol)
   Genes: H_akashiwo_Contig856_2_1 and H_akashiwo_Contig218_9_1

4. RXN-17853
   an N-terminal-L-methionyl-L-glutamyl-[protein] + acetyl-CoA → an N-terminal Nα-acetyl-L-methionyl-L-glutamyl-[protein] + CoA + H+  (cytosol)
   Genes: H_akashiwo_Contig856_2_1 and H_akashiwo_Contig218_9_1

5. RXN-17854
   acetyl-CoA + an N-terminal-L-methionyl-L-leucyl-[protein] → an N-terminal Nα-acetyl-L-methionyl-L-leucyl-[protein] + CoA + H+  (cytosol)
   Genes: (H_akashiwo_Contig1606_4_1 and H_akashiwo_Contig2123_3_1) or (H_akashiwo_Contig7_10_1) or (H_akashiwo_Contig1227_2_1) or (H_akashiwo_Contig20_26_1) or (H_akashiwo_Contig1294_13_1) or (H_akashiwo_Contig1286_14_1) or (H_akashiwo_Contig856_2_1 and H_akashiwo_Contig218_9_1)

6. RXN-17855
   acetyl-CoA + an N-terminal-L-methionyl-L-isoleucyl-[protein] → an N-terminal Nα-acetyl-L-methionyl-L-isoleucyl-[protein] + CoA + H+  (cytosol)
   Genes: (H_akashiwo_Contig1286_14_1) or (H_akashiwo_Contig856_2_1 and H_akashiwo_Contig218_9_1) or (H_akashiwo_Contig1606_4_1 and H_akashiwo_Contig2123_3_1) or (H_akashiwo_Contig7_10_1)

7. RXN-17856
   acetyl-CoA + an N-terminal-L-methionyl-L-phenylalanyl-[protein] → an N-terminal Nα-acetyl-L-methionyl-L-phenylalanyl-[protein] + CoA + H+  (cytosol)
   Genes: (H_akashiwo_Contig1606_4_1 and H_akashiwo_Contig2123_3_1) or (H_akashiwo_Contig7_10_1) or (H_akashiwo_Contig1227_2_1) or (H_akashiwo_Contig20_26_1) or (H_akashiwo_Contig1294_13_1) or (H_akashiwo_Contig1286_14_1) or (H_akashiwo_Contig856_2_1 and H_akashiwo_Contig218_9_1)

8. RXN-17857
   acetyl-CoA + an N-terminal-L-methionyl-L-tryptophyl-[protein] → an N-terminal Nα-acetyl-L-methionyl-L-tryptophyl-[protein] + CoA + H+  (cytosol)
   Genes: (H_akashiwo_Contig1606_4_1 and H_akashiwo_Contig2123_3_1) or (H_akashiwo_Contig7_10_1) or (H_akashiwo_Contig1286_14_1) or (H_akashiwo_Contig856_2_1 and H_akashiwo_Contig218_9_1)

9. RXN-17858
   acetyl-CoA + an N-terminal-L-methionyl-L-tyrosyl-[protein] → an N-terminal Nα-acetyl-L-methionyl-L-tyrosyl-[protein] + CoA + H+  (cytosol)
   Genes: (H_akashiwo_Contig1286_14_1) or (H_akashiwo_Contig856_2_1 and H_akashiwo_Contig218_9_1) or (H_akashiwo_Contig1606_4_1 and H_akashiwo_Contig2123_3_1) or (H_akashiwo_Contig1227_2_1) or (H_akashiwo_Contig7_10_1) or (H_akashiwo_Contig20_26_1) or (H_akashiwo_Contig1294_13_1)

10. RXN-17873
   an N-terminal-L-methionyl-L-alanyl-[protein] + H2O → an N-terminal L-alanyl-[protein] + L-methionine  (cytosol)
   Genes: (H_akashiwo_Contig192_18_1) or (H_akashiwo_Contig80_16_1) or (H_akashiwo_Contig466_4_1) or (H_akashiwo_Contig80_17_1 and H_akashiwo_Contig80_16_1) or (H_akashiwo_Contig1150_2_1) or (H_akashiwo_Contig898_3_1) or (H_akashiwo_Contig1907_2_1) or (H_akashiwo_Contig2250_1_1)

11. RXN-17860
   acetyl-CoA + an N-terminal L-alanyl-[protein] → an N-terminal N-acetyl-L-alanyl-[protein] + CoA + H+  (cytosol)
   Genes: (H_akashiwo_Contig2_145_1 and H_akashiwo_Contig7_10_1) or (H_akashiwo_Contig7_10_1)

12. RXN-17874
   an N-terminal-L-methionyl-L-cysteinyl-[protein] + H2O → an N-terminal L-cysteinyl-[protein] + L-methionine  (cytosol)
   Genes: (H_akashiwo_Contig466_4_1) or (H_akashiwo_Contig80_16_1) or (H_akashiwo_Contig1150_2_1) or (H_akashiwo_Contig898_3_1) or (H_akashiwo_Contig192_18_1) or (H_akashiwo_Contig80_17_1 and H_akashiwo_Contig80_16_1) or (H_akashiwo_Contig1907_2_1) or (H_akashiwo_Contig2250_1_1)

13. RXN-17861
   acetyl-CoA + an N-terminal L-cysteinyl-[protein] → an N-terminal Nα-acetyl-L-cysteinyl-[protein] + CoA + H+  (cytosol)
   Genes: (H_akashiwo_Contig2_145_1 and H_akashiwo_Contig7_10_1) or (H_akashiwo_Contig7_10_1)

14. RXN-17875
   an N-terminal-L-methionyl-glycyl-[protein] + H2O → an N-terminal glycyl-[protein] + L-methionine  (cytosol)
   Genes: (H_akashiwo_Contig898_3_1) or (H_akashiwo_Contig192_18_1) or (H_akashiwo_Contig1150_2_1) or (H_akashiwo_Contig80_16_1) or (H_akashiwo_Contig466_4_1) or (H_akashiwo_Contig80_17_1 and H_akashiwo_Contig80_16_1) or (H_akashiwo_Contig1907_2_1) or (H_akashiwo_Contig2250_1_1)

15. RXN-17862
   acetyl-CoA + an N-terminal glycyl-[protein] → an N-terminal Nα-acetyl-glycyl-[protein] + CoA + H+  (cytosol)
   Genes: (H_akashiwo_Contig2_145_1 and H_akashiwo_Contig7_10_1) or (H_akashiwo_Contig7_10_1)

16. RXN-17876
   an N-terminal-L-methionyl-L-seryl-[protein] + H2O → an N-terminal L-seryl-[protein] + L-methionine  (cytosol)
   Genes: (H_akashiwo_Contig192_18_1) or (H_akashiwo_Contig80_16_1) or (H_akashiwo_Contig466_4_1) or (H_akashiwo_Contig80_17_1 and H_akashiwo_Contig80_16_1) or (H_akashiwo_Contig1150_2_1) or (H_akashiwo_Contig898_3_1) or (H_akashiwo_Contig1907_2_1) or (H_akashiwo_Contig2250_1_1)

17. RXN-17863
   acetyl-CoA + an N-terminal L-seryl-[protein] → an N-terminal Nα-acetyl-L-seryl-[protein] + CoA + H+  (cytosol)
   Genes: (H_akashiwo_Contig2_145_1 and H_akashiwo_Contig7_10_1) or (H_akashiwo_Contig7_10_1)

18. RXN-17877
   an N-terminal-L-methionyl-L-threonyl-[protein] + H2O → an N-terminal L-threonyl-[protein] + L-methionine  (cytosol)
   Genes: (H_akashiwo_Contig80_16_1) or (H_akashiwo_Contig898_3_1) or (H_akashiwo_Contig192_18_1) or (H_akashiwo_Contig1150_2_1) or (H_akashiwo_Contig466_4_1) or (H_akashiwo_Contig80_17_1 and H_akashiwo_Contig80_16_1) or (H_akashiwo_Contig1907_2_1) or (H_akashiwo_Contig2250_1_1)

19. RXN-17864
   acetyl-CoA + an N-terminal L-threonyl-[protein] → an N-terminal Nα-acetyl-L-threonyl-[protein] + CoA + H+  (cytosol)
   Genes: (H_akashiwo_Contig2_145_1 and H_akashiwo_Contig7_10_1) or (H_akashiwo_Contig7_10_1)

20. RXN-17878
   an N-terminal-L-methionyl-L-valyl-[protein] + H2O → an N-terminal L-valyl-[protein] + L-methionine  (cytosol)
   Genes: (H_akashiwo_Contig192_18_1) or (H_akashiwo_Contig80_16_1) or (H_akashiwo_Contig466_4_1) or (H_akashiwo_Contig80_17_1 and H_akashiwo_Contig80_16_1) or (H_akashiwo_Contig1150_2_1) or (H_akashiwo_Contig898_3_1) or (H_akashiwo_Contig1907_2_1) or (H_akashiwo_Contig2250_1_1)

21. RXN-17859
   acetyl-CoA + an N-terminal L-valyl-[protein] → an N-terminal Nα-acetyl-L-valyl-[protein] + CoA + H+  (cytosol)
   Genes: (H_akashiwo_Contig2_145_1 and H_akashiwo_Contig7_10_1) or (H_akashiwo_Contig7_10_1)

Genes: H_akashiwo_Contig856_2_1, H_akashiwo_Contig218_9_1, H_akashiwo_Contig1606_4_1, H_akashiwo_Contig2123_3_1, H_akashiwo_Contig7_10_1, H_akashiwo_Contig1227_2_1, H_akashiwo_Contig20_26_1, H_akashiwo_Contig1294_13_1, H_akashiwo_Contig1286_14_1, H_akashiwo_Contig2_145_1, H_akashiwo_Contig192_18_1, H_akashiwo_Contig80_16_1, H_akashiwo_Contig466_4_1, H_akashiwo_Contig80_17_1, H_akashiwo_Contig1150_2_1, H_akashiwo_Contig898_3_1, H_akashiwo_Contig1907_2_1, H_akashiwo_Contig2250_1_1